Organism: Thermoanaerobacterium thermosaccharolyticum M0795, genome GCF_000328545.1 (Clostridia); 5 of 9 orthologous groups of one pathway present.

- UbiA, 4-hydroxybenzoate polyprenyltransferase (COG0382; EC 2.5.1.39): THETHE_RS07975 (WP_015311823.1, 286 aa)
  an all-trans-polyprenyl diphosphate + 4-hydroxybenzoate = a 4-hydroxy-3-(all-trans-polyprenyl)benzoate + diphosphate
- UbiD, 3-polyprenyl-4-hydroxybenzoate decarboxylase catalytic subunit (COG0043; EC 4.1.1.98): THETHE_RS07980 (WP_015311824.1, 478 aa)
  a 4-hydroxy-3-(all-trans-polyprenyl)benzoate + H(+) = a 2-(all-trans-polyprenyl)phenol + CO2
- UbiX, 3-polyprenyl-4-hydroxybenzoate decarboxylase partner subunit (COG0163; EC 2.5.1.129): THETHE_RS07970 (WP_015311822.1, 190 aa)
  dimethylallyl phosphate + FMNH2 = prenylated FMNH2 + phosphate
- AarF, Probable protein kinase of UbiI (COG0661): THETHE_RS07380 (WP_041589427.1, 556 aa)
- UbiG, 2-polyprenyl-6-hydroxyphenol methylase (COG2227; EC 2.1.1.222): THETHE_RS14470 (WP_015312299.1, 1269 aa)
  a 3-(all-trans-polyprenyl)benzene-1,2-diol + S-adenosyl-L-methionine = a 2-methoxy-6-(all-trans-polyprenyl)phenol + S-adenosyl-L-homocysteine + H(+)
Not found in this genome: UbiC (COG3161), UbiH (COG0654), COQ7 (COG2941), COQ4 (COG5031)

Pathway or system: Ubiquinone biosynthesis.
